EMBL GEMs Helicobacter suis HS1: Citric Acid Cycle
Organism: Helicobacter suis HS1
5 reactions and 4 genes.
The model file names no subsystems; reactions are grouped by the subsystem or pathway that their identifiers have in BiGG, VMH, KEGG or MetaCyc, so a group may be only a fragment of its pathway.

1. Citrate synthase (CS), EC 2.3.3.3
   Acetyl-CoA + H2O + Oxaloacetate → Citrate + Coenzyme A + H+  (cytosol)
   Genes: HXS61_RS01955 [WP_006563885_1]

2. Aconitase (ACONT), EC 4.2.1.3
   Citrate ⇌ Isocitrate  (cytosol)
   Genes: acnB [WP_006564036_1]

3. Isocitrate dehydrogenase (NADP) (ICDHyr), EC 1.1.1.42
   Isocitrate + Nicotinamide adenine dinucleotide phosphate ⇌ 2-Oxoglutarate + CO2 + Nicotinamide adenine dinucleotide phosphate - reduced  (cytosol)
   Genes: icd [WP_006563886_1]

4. Ferredoxin oxidoreductase (OOR2)
   2-Oxoglutarate + Coenzyme A + Ferredoxin (oxidized form 4:2) → CO2 + H+ + Succinyl-CoA + Ferredoxin (reduced form 4:2)  (cytosol)

5. Fumarase (FUM), EC 4.2.1.2
   Fumarate + H2O ⇌ L-Malate  (cytosol)
   Genes: WP_034375862.1